L-tryptophan biosynthesis in Ferrimonas sediminum

Class: Amino-acid biosynthesis. Proteins placed by automatic annotation (unreviewed entries).

Sub-pathway: L-tryptophan from chorismate
Step 1 of 5: anthranilate synthase (EC 4.1.3.27). Genes: SAMN04488540_11762 (A0A1G8YG29)
  chorismate + L-glutamine = anthranilate + pyruvate + L-glutamate + H(+) [RHEA:21732]
Step 2 of 5: anthranilate phosphoribosyltransferase (EC 2.4.2.18). Genes: trpD (SAMN04488540_11760, A0A1G8YHI2)
  N-(5-phospho-beta-D-ribosyl)anthranilate + diphosphate = 5-phospho-alpha-D-ribose 1-diphosphate + anthranilate [RHEA:11768]
Step 4 of 5: indole-3-glycerol-phosphate synthase (EC 4.1.1.48); phosphoribosylanthranilate isomerase (EC 5.3.1.24). Genes: trpC (SAMN04488540_11759, A0A1G8YGW2)
  1-(2-carboxyphenylamino)-1-deoxy-D-ribulose 5-phosphate + H(+) = (1S,2R)-1-C-(indol-3-yl)glycerol 3-phosphate + CO2 + H2O [RHEA:23476]
  N-(5-phospho-beta-D-ribosyl)anthranilate = 1-(2-carboxyphenylamino)-1-deoxy-D-ribulose 5-phosphate [RHEA:21540]
Step 5 of 5: tryptophan synthase (EC 4.2.1.20). Genes: trpB (SAMN04488540_106172, A0A1G8SG48), trpA (SAMN04488540_11757, A0A1G8YEW8), trpB (SAMN04488540_11758, A0A1G8YG81)
  (1S,2R)-1-C-(indol-3-yl)glycerol 3-phosphate + L-serine = D-glyceraldehyde 3-phosphate + L-tryptophan + H2O [RHEA:10532]
